Regulon: Mapoly0056s0059 targets
Species: Marchantia polymorpha
Database: PlantRegMap
Family: Trihelix
Method: promoter scan with the factor's binding motif, no further support

Genes with the motif in their promoter (164):
Mapoly0001s0368 Mapoly0001s0419 Mapoly0001s0445 Mapoly0002s0017 Mapoly0003s0014 Mapoly0003s0066 Mapoly0003s0152 Mapoly0003s0169 Mapoly0003s0196 Mapoly0003s0220 Mapoly0003s0225 Mapoly0005s0181 Mapoly0005s0190 Mapoly0005s0229 Mapoly0006s0155 Mapoly0006s0223 Mapoly0006s0249 Mapoly0006s0263 Mapoly0006s0276 Mapoly0007s0078 Mapoly0007s0256 Mapoly0009s0045 Mapoly0009s0140 Mapoly0009s0155 Mapoly0010s0169
Mapoly0011s0060 Mapoly0011s0078 Mapoly0011s0124 Mapoly0012s0152 Mapoly0012s0194 Mapoly0012s0205 Mapoly0013s0142 Mapoly0014s0040 Mapoly0014s0045 Mapoly0014s0184 Mapoly0015s0047 Mapoly0015s0097 Mapoly0015s0123 Mapoly0015s0178 Mapoly0016s0195 Mapoly0020s0125 Mapoly0021s0014 Mapoly0021s0116 Mapoly0023s0007 Mapoly0023s0139 Mapoly0023s0153 Mapoly0024s0003 Mapoly0024s0028 Mapoly0024s0130 Mapoly0025s0047
Mapoly0025s0072 Mapoly0025s0090 Mapoly0026s0100 Mapoly0027s0052 Mapoly0028s0079 Mapoly0028s0135 Mapoly0028s0142 Mapoly0028s0143 Mapoly0029s0137 Mapoly0031s0083 Mapoly0031s0171 Mapoly0032s0063 Mapoly0032s0116 Mapoly0038s0061 Mapoly0039s0014 Mapoly0039s0063 Mapoly0039s0116 Mapoly0040s0128 Mapoly0041s0093 Mapoly0041s0094 Mapoly0041s0113 Mapoly0043s0135 Mapoly0046s0096 Mapoly0047s0018 Mapoly0047s0114
Mapoly0048s0004 Mapoly0048s0011 Mapoly0050s0035 Mapoly0052s0047 Mapoly0053s0094 Mapoly0054s0022 Mapoly0054s0029 Mapoly0056s0025 Mapoly0056s0095 Mapoly0057s0081 Mapoly0057s0104 Mapoly0058s0030 Mapoly0058s0046 Mapoly0060s0102 Mapoly0061s0001 Mapoly0062s0062 Mapoly0063s0025 Mapoly0063s0058 Mapoly0063s0064 Mapoly0064s0021 Mapoly0064s0056 Mapoly0064s0078 Mapoly0065s0084 Mapoly0069s0020 Mapoly0071s0001
Mapoly0071s0013 Mapoly0071s0019 Mapoly0074s0063 Mapoly0074s0068 Mapoly0075s0009 Mapoly0076s0010 Mapoly0078s0052 Mapoly0078s0057 Mapoly0079s0051 Mapoly0080s0049 Mapoly0082s0024 Mapoly0083s0041 Mapoly0084s0016 Mapoly0084s0017 Mapoly0086s0024 Mapoly0086s0029 Mapoly0086s0036 Mapoly0088s0054 Mapoly0088s0073 Mapoly0095s0071 Mapoly0099s0006 Mapoly0099s0043 Mapoly0099s0044 Mapoly0101s0017 Mapoly0102s0012
Mapoly0103s0024 Mapoly0107s0007 Mapoly0108s0037 Mapoly0113s0020 Mapoly0113s0025 Mapoly0116s0054 Mapoly0118s0038 Mapoly0120s0009 Mapoly0121s0015 Mapoly0126s0046 Mapoly0131s0024 Mapoly0133s0023 Mapoly0136s0020 Mapoly0136s0021 Mapoly0138s0004 Mapoly0138s0010 Mapoly0138s0051 Mapoly0139s0004 Mapoly0140s0041 Mapoly0146s0037 Mapoly0149s0031 Mapoly0167s0023 Mapoly0169s0004 Mapoly0169s0023 Mapoly0170s0009
Mapoly0184s0027 Mapoly0185s0022 Mapoly0209s0009 Mapoly0211s0016 Mapoly0535s0001 Mapoly0555s0001 Mapoly1449s0001 Mapoly1528s0001 Mapoly1733s0001 Mapoly1864s0001 Mapoly1944s0001 Mapoly3683s0001 MapolyY_A0023 MapolyY_B0036
